# Aldo-keto reductase family 1 member C4 (CG6084, isoform A, 34F4T, UniProt Q9VTK9)

Organism: Drosophila melanogaster
EC: 1.-.-.-

## Reactions catalysed
Androstanedione + NADH + Hydrogen Ion => Androsterone + NAD
Etiocholanedione  + NADH + Hydrogen Ion => Etiocholanolone + NAD